Pathway: Porphyrin metabolism - Franconibacter pulveris
KEGG pathway fpul00860
Organism: Franconibacter pulveris (Prokaryotes > Bacteria > Enterobacteria > Franconibacter)
The steps and any description are KEGG's general ones. This genome's genes are matched to them by orthology.
Class: Metabolism > Metabolism of cofactors and vitamins

Heme biosynthesis, plants and bacteria, glutamate => heme (module M00121, complete in this genome)
(1) L-Glutamate => L-Glutamyl-tRNA(Glu). tRNA(Glu) + L-Glutamate + ATP <=> L-Glutamyl-tRNA(Glu) + Diphosphate + AMP (R05578, EC 6.1.1.17). Catalysed by glutamyl-tRNA synthetase: gltX (ACBV55_16550).
(2) L-Glutamyl-tRNA(Glu) => (S)-4-Amino-5-oxopentanoate. L-Glutamyl-tRNA(Glu) + NADPH + H+ <=> (S)-4-Amino-5-oxopentanoate + tRNA(Glu) + NADP+ (R04109, EC 1.2.1.70). Catalysed by glutamyl-tRNA reductase: hemA (ACBV55_09545).
(3) (S)-4-Amino-5-oxopentanoate => 5-Aminolevulinate. 5-Aminolevulinate <=> (S)-4-Amino-5-oxopentanoate (R02272, EC 5.4.3.8). Catalysed by glutamate-1-semialdehyde 2,1-aminomutase: hemL (ACBV55_03730).
(4) 5-Aminolevulinate => Porphobilinogen. 2 5-Aminolevulinate <=> Porphobilinogen + 2 H2O (R00036, EC 4.2.1.24). Catalysed by porphobilinogen synthase: hemB (ACBV55_04740).
(5) Porphobilinogen => Hydroxymethylbilane. 4 Porphobilinogen + H2O <=> Hydroxymethylbilane + 4 Ammonia (R00084, EC 2.5.1.61). Catalysed by hydroxymethylbilane synthase: hemC (ACBV55_00835).
(6) Hydroxymethylbilane => Uroporphyrinogen III. Hydroxymethylbilane <=> Uroporphyrinogen III + H2O (R03165, EC 4.2.1.75). Catalysed by uroporphyrinogen-III synthase: hemD (ACBV55_00830).
(7) Uroporphyrinogen III => Coproporphyrinogen III. Uroporphyrinogen III <=> Coproporphyrinogen III + 4 CO2 (R03197, EC 4.1.1.37). Catalysed by uroporphyrinogen decarboxylase: hemE (ACBV55_01210).
(8) Coproporphyrinogen III => Protoporphyrinogen IX. Coproporphyrinogen III + Oxygen <=> Protoporphyrinogen IX + 2 CO2 + 2 H2O (R03220, EC 1.3.3.3). Catalysed by coproporphyrinogen III oxidase: hemF (ACBV55_16695). Alternatively: Coproporphyrinogen III + 2 S-Adenosyl-L-methionine <=> Protoporphyrinogen IX + 2 CO2 + 2 L-Methionine + 2 5'-Deoxyadenosine (R06895, EC 1.3.98.3). Catalysed by oxygen-independent coproporphyrinogen III oxidase: hemN (ACBV55_22450).
(9) Protoporphyrinogen IX => Protoporphyrin. Protoporphyrinogen IX + 3 Quinone <=> Protoporphyrin + 3 Hydroquinone (R09489, EC 1.3.5.3). Catalysed by menaquinone-dependent protoporphyrinogen oxidase: hemG (ACBV55_01055). Alternatively: Protoporphyrinogen IX + 3 Acceptor <=> Protoporphyrin + 3 Reduced acceptor (R12605, EC 1.3.99.-). Catalysed by protoporphyrinogen IX oxidase: ACBV55_04350.
(10) Protoporphyrin => Heme. Protoporphyrin + Fe2+ <=> Heme + 2 H+ (R00310, EC 4.98.1.1). Catalysed by protoporphyrin/coproporphyrin ferrochelatase: hemH (ACBV55_05450).

Cobalamin biosynthesis, cobyrinate a,c-diamide => cobalamin (module M00122, complete in this genome)
(1) Cob(II)yrinate a,c diamide => Adenosyl cobyrinate a,c diamide. 2 ATP + 2 Cob(II)yrinate a,c diamide + [Reduced NADPH---hemoprotein reductase] <=> 2 Triphosphate + 2 Adenosyl cobyrinate a,c diamide + [Oxidized NADPH---hemoprotein reductase] (R12184, EC 2.5.1.17). Catalysed by cob(I)alamin adenosyltransferase: cobO (ACBV55_09935).
(2) Adenosyl cobyrinate a,c diamide => Adenosyl cobyrinate hexaamide. Adenosyl cobyrinate a,c diamide + 4 L-Glutamine + 4 ATP + 4 H2O <=> Adenosyl cobyrinate hexaamide + 4 L-Glutamate + 4 Orthophosphate + 4 ADP (R05225, EC 6.3.5.10). Catalysed by adenosylcobyric acid synthase: ACBV55_19365.
(3) Adenosyl cobyrinate hexaamide => Adenosyl cobinamide. ATP + Adenosyl cobyrinate hexaamide + (R)-1-Aminopropan-2-ol <=> ADP + Orthophosphate + Adenosyl cobinamide (R07302, EC 6.3.1.10). Catalysed by adenosylcobinamide-phosphate synthase: cbiB (ACBV55_19370).
(4) Adenosyl cobinamide => Adenosyl cobinamide phosphate. Adenosyl cobinamide + ATP <=> Adenosyl cobinamide phosphate + ADP (R05221, EC 2.7.1.156). Catalysed by adenosylcobinamide kinase / adenosylcobinamide-phosphate guanylyltransferase: cobU (ACBV55_19360). Alternatively: Adenosyl cobinamide + GTP <=> Adenosyl cobinamide phosphate + GDP (R06558, EC 2.7.1.156). Catalysed by adenosylcobinamide kinase / adenosylcobinamide-phosphate guanylyltransferase: cobU.
- Alternative to steps 3-4: Adenosyl cobyrinate hexaamide => Adenosyl cobinamide phosphate. Adenosyl cobyrinate hexaamide + D-1-Aminopropan-2-ol O-phosphate + ATP <=> Adenosyl cobinamide phosphate + ADP + Orthophosphate (R06529, EC 6.3.1.10). Catalysed by adenosylcobinamide-phosphate synthase: cbiB.
(5) Adenosyl cobinamide phosphate => Adenosine-GDP-cobinamide. Adenosyl cobinamide phosphate + GTP <=> Adenosine-GDP-cobinamide + Diphosphate (R05222, EC 2.7.7.62). Catalysed by adenosylcobinamide kinase / adenosylcobinamide-phosphate guanylyltransferase: cobU.
(6) New starting compound: Dimethylbenzimidazole => N1-(5-Phospho-alpha-D-ribosyl)-5,6-dimethylbenzimidazole. Nicotinate D-ribonucleotide + Dimethylbenzimidazole <=> Nicotinate + N1-(5-Phospho-alpha-D-ribosyl)-5,6-dimethylbenzimidazole + H+ (R04148, EC 2.4.2.21). Catalysed by nicotinate-nucleotide--dimethylbenzimidazole phosphoribosyltransferase: cobT (ACBV55_19350).
(7) N1-(5-Phospho-alpha-D-ribosyl)-5,6-dimethylbenzimidazole => alpha-Ribazole. N1-(5-Phospho-alpha-D-ribosyl)-5,6-dimethylbenzimidazole + H2O <=> alpha-Ribazole + Orthophosphate (R04594, EC 3.1.3.73). Catalysed by alpha-ribazole phosphatase: ACBV55_06020.
(8) Adenosine-GDP-cobinamide + alpha-Ribazole => Cobamide coenzyme. Cobamide coenzyme + GMP <=> Adenosine-GDP-cobinamide + alpha-Ribazole (R05223, EC 2.7.8.26). Catalysed by adenosylcobinamide-GDP ribazoletransferase: cobS (ACBV55_19355).

Siroheme biosynthesis, glutamyl-tRNA => siroheme (module M00846, complete in this genome)
(1) L-Glutamyl-tRNA(Glu) => (S)-4-Amino-5-oxopentanoate. Reaction R04109 (hemA), as in step 2 of module M00121.
(2) (S)-4-Amino-5-oxopentanoate => 5-Aminolevulinate. Reaction R02272 (hemL), as in step 3 of module M00121.
(3) 5-Aminolevulinate => Porphobilinogen. Reaction R00036 (hemB), as in step 4 of module M00121.
(4) Porphobilinogen => Hydroxymethylbilane. Reaction R00084 (hemC), as in step 5 of module M00121.
(5) Hydroxymethylbilane => Uroporphyrinogen III. Reaction R03165 (hemD), as in step 6 of module M00121.
(6) Uroporphyrinogen III => Precorrin 2. 2 S-Adenosyl-L-methionine + Uroporphyrinogen III <=> 2 S-Adenosyl-L-homocysteine + Precorrin 2 (R03194, EC 2.1.1.107). Catalysed by uroporphyrin-III C-methyltransferase / precorrin-2 dehydrogenase / sirohydrochlorin ferrochelatase: cysG (ACBV55_18365), cysG (ACBV55_21040); uroporphyrin-III C-methyltransferase: hemX (ACBV55_00825).
(7) Precorrin 2 => Sirohydrochlorin. Precorrin 2 + NAD+ <=> Sirohydrochlorin + NADH + H+ (R03947, EC 1.3.1.76). Catalysed by uroporphyrin-III C-methyltransferase / precorrin-2 dehydrogenase / sirohydrochlorin ferrochelatase: cysG.
(8) Sirohydrochlorin => Siroheme. Siroheme + 2 H+ <=> Fe2+ + Sirohydrochlorin (R02864, EC 4.99.1.4). Catalysed by uroporphyrin-III C-methyltransferase / precorrin-2 dehydrogenase / sirohydrochlorin ferrochelatase: cysG.

Further reactions
- Coproporphyrin III => Fe-coproporphyrin III. Fe-coproporphyrin III + 2 H+ <=> Coproporphyrin III + Fe2+ (R11329, EC 4.99.1.9). Catalysed by protoporphyrin/coproporphyrin ferrochelatase: hemH.
- Cob(I)yrinate a,c diamide => Adenosyl cobyrinate a,c diamide. Cob(I)yrinate a,c diamide + ATP <=> Adenosyl cobyrinate a,c diamide + Triphosphate (R05220, EC 2.5.1.17). Catalysed by cob(I)alamin adenosyltransferase: cobO.
- Uroporphyrinogen I => Coproporphyrinogen I. Uroporphyrinogen I <=> Coproporphyrinogen I + 4 CO2 (R04972, EC 4.1.1.37). Catalysed by uroporphyrinogen decarboxylase: hemE.
- Fe2+ => Fe3+. Oxygen + 4 Fe2+ + 4 H+ <=> 4 Fe3+ + 2 H2O (R00078, EC 1.16.3.1). Catalysed by bacterioferritin: bfr (ACBV55_20865).
- Heme => Heme O. Heme + H2O + trans,trans-Farnesyl diphosphate <=> Heme O + Diphosphate (R07411, EC 2.5.1.141). Catalysed by heme o synthase: cyoE (ACBV55_05055).
- Cob(I)alamin => Cobamide coenzyme. ATP + Cob(I)alamin <=> Triphosphate + Cobamide coenzyme (R01492, EC 2.5.1.17). Catalysed by cob(I)alamin adenosyltransferase: cobO.
- L-Threonine O-3-phosphate => D-1-Aminopropan-2-ol O-phosphate. L-Threonine O-3-phosphate <=> D-1-Aminopropan-2-ol O-phosphate + CO2 (R06530, EC 4.1.1.81). Catalysed by threonine-phosphate decarboxylase: cobD (ACBV55_19345).
- Cobinamide => Adenosyl cobinamide. ATP + Cobinamide <=> Triphosphate + Adenosyl cobinamide (R07268, EC 2.5.1.17). Catalysed by cob(I)alamin adenosyltransferase: cobO.

Modules complete in this genome
- Heme biosynthesis, plants and bacteria, glutamate => heme (M00121)
- Cobalamin biosynthesis, cobyrinate a,c-diamide => cobalamin (M00122)
- Siroheme biosynthesis, glutamyl-tRNA => siroheme (M00846)
